MapMan bin: RNA processing > organelle machinery > ribonuclease activities > exoribonuclease (RNase R)
Species: Malus domestica
Database: MapMan bin assignment (PLAZA 5.0)
Identifier: 16.11.1.2
Parent bin: RNA processing > organelle machinery > ribonuclease activities

Genes assigned to this bin (2):
- MD04G1129900
- MD12G1143000
